Protein modification > phosphorylation > protein aspartate phosphatase superfamily > FCP phosphatase families > subcluster E phosphatase
Elaeis guineensis, MapMan bin assignment (PLAZA 5.0)

Identifier: 18.4.26.1.3
Parent bin: Protein modification > phosphorylation > protein aspartate phosphatase superfamily > FCP phosphatase families

Genes assigned to this bin (2):
- p5.00_sc00003_p0180
- p5.00_sc00121_p0043
